UDP-alpha-D-glucuronate biosynthesis in Agromyces fucosus

Class: Nucleotide-sugar biosynthesis. Proteins placed by automatic annotation (unreviewed entries).

Sub-pathway: UDP-alpha-D-glucuronate from UDP-alpha-D-glucose
Step 1 of 1: UDP-glucose 6-dehydrogenase (EC 1.1.1.22). Genes: ESP57_05050 (A0A4Q2JY22)
  UDP-alpha-D-glucose + 2 NAD(+) + H2O = UDP-alpha-D-glucuronate + 2 NADH + 3 H(+) [RHEA:23596]
